A KEGG organism pathway
Organism: Pseudarthrobacter chlorophenolicus (Prokaryotes > Bacteria > Actinomycetota > Pseudarthrobacter)
The steps and any description are KEGG's general ones. This genome's genes are matched to them by orthology.

[Reaction sequence 1]
Step 1: D-Fructose 6-phosphate <=> D-Mannose 6-phosphate. D-Mannose 6-phosphate <=> D-Fructose 6-phosphate (R00772, EC 5.3.1.8). Catalysed by mannose-6-phosphate isomerase: Achl_1257.
Step 2: D-Mannose 6-phosphate <=> D-Mannose 1-phosphate (R01818, EC 5.4.2.8). Catalysed by phosphomannomutase: Achl_0818, Achl_1307.
Step 3: D-Mannose 1-phosphate => GDP-mannose. GTP + D-Mannose 1-phosphate <=> Diphosphate + GDP-mannose (R00885, EC 2.7.7.13). Catalysed by mannose-1-phosphate guanylyltransferase: Achl_1205.

[Further reactions]
* D-Fructose => D-Fructose 6-phosphate. ATP + D-Fructose <=> ADP + D-Fructose 6-phosphate (R00760, EC 2.7.1.4). Catalysed by fructokinase: Achl_0198, Achl_1715, Achl_2896, Achl_4605, Achl_4616.
* D-Fructose 6-phosphate => D-Fructose 1,6-bisphosphate. ATP + D-Fructose 6-phosphate <=> ADP + D-Fructose 1,6-bisphosphate (R00756, EC 2.7.1.11). Catalysed by ATP-dependent phosphofructokinase / diphosphate-dependent phosphofructokinase: Achl_2715, Achl_4618.
* D-Fructose 1,6-bisphosphate => D-Fructose 6-phosphate. D-Fructose 1,6-bisphosphate + H2O <=> D-Fructose 6-phosphate + Orthophosphate (R00762, EC 3.1.3.11). Catalysed by fructose-1,6-bisphosphatase II: Achl_1255.
* D-Fructose 6-phosphate <=> D-Fructose 1,6-bisphosphate. Diphosphate + D-Fructose 6-phosphate <=> Orthophosphate + D-Fructose 1,6-bisphosphate (R00764, EC 2.7.1.90). Catalysed by ATP-dependent phosphofructokinase / diphosphate-dependent phosphofructokinase: Achl_2715, Achl_4618.
* D-Fructose 1,6-bisphosphate <=> D-Glyceraldehyde 3-phosphate. D-Fructose 1,6-bisphosphate <=> Glycerone phosphate + D-Glyceraldehyde 3-phosphate (R01068, EC 4.1.2.13). Catalysed by fructose-bisphosphate aldolase, class II: Achl_0658.
* D-Glyceraldehyde 3-phosphate <=> Glycerone phosphate (R01015, EC 5.3.1.1). Catalysed by triosephosphate isomerase (TIM): Achl_1830.
* D-Fructose 1-phosphate <=> Glycerone phosphate + D-Glyceraldehyde (R02568, EC 4.1.2.13). Catalysed by fructose-bisphosphate aldolase, class II: Achl_0658.
* D-Fructose 1-phosphate => D-Fructose 1,6-bisphosphate. ATP + D-Fructose 1-phosphate <=> ADP + D-Fructose 1,6-bisphosphate (R13203, EC 2.7.1.56). Catalysed by 1-phosphofructokinase: Achl_0526.
* D-Fructose => D-Fructose 1-phosphate. Protein N(pi)-phospho-L-histidine + D-Fructose <=> Protein histidine + D-Fructose 1-phosphate (R03232, EC 2.7.1.202). Catalysed by fructose PTS system EIIA component: Achl_2579; fructose PTS system EIIBC or EIIC component: Achl_0525.
* GDP-mannose => GDP-D-mannuronate. GDP-mannose + H2O + 2 NAD+ <=> GDP-D-mannuronate + 2 NADH + 2 H+ (R00880, EC 1.1.1.132). Catalysed by GDP-mannose 6-dehydrogenase: Achl_2940.
* Fructan => D-Fructose. Fructan(n+1) + H2O <=> D-Fructose + Fructan(n) (R00879, EC 3.2.1.80). Catalysed by fructan beta-fructosidase: Achl_2897.
* L-Rhamnose <=> L-Rhamnulose (R02437, EC 5.3.1.14). Catalysed by L-rhamnose isomerase / sugar isomerase: Achl_3107.
* L-Rhamnulose => L-Rhamnulose 1-phosphate. ATP + L-Rhamnulose <=> ADP + L-Rhamnulose 1-phosphate (R03014, EC 2.7.1.5). Catalysed by rhamnulokinase: Achl_3105.
* 2-Dehydro-3-deoxy-L-rhamnonate => 2,4-Diketo-3-deoxy-L-fuconate. 2-Dehydro-3-deoxy-L-rhamnonate + NAD+ <=> 2,4-Diketo-3-deoxy-L-fuconate + NADH + H+ (R11339, EC 1.1.1.401). Catalysed by 2-dehydro-3-deoxy-L-rhamnonate dehydrogenase (NAD+): Achl_0572.
* 2,4-Diketo-3-deoxy-L-fuconate => (S)-Lactate. 2,4-Diketo-3-deoxy-L-fuconate + H2O <=> (S)-Lactate + Pyruvate (R10691, EC 3.7.1.26). Catalysed by 2,4-didehydro-3-deoxy-L-rhamnonate hydrolase: Achl_0592, Achl_3545.
* D-Sorbitol <=> D-Fructose. D-Sorbitol + NAD+ <=> D-Fructose + NADH + H+ (R00875, EC 1.1.1.14). Catalysed by L-iditol 2-dehydrogenase: Achl_1714.
* alpha-D-Glucose <=> D-Fructose (R00878, EC 5.3.1.5). Catalysed by xylose isomerase: Achl_2175.
* D-Sorbitol => alpha-D-Glucose. D-Sorbitol + Oxygen <=> alpha-D-Glucose + Hydrogen peroxide (R11620, EC 1.1.3.41). Catalysed by alditol oxidase: Achl_0055.
* D-Allose 6-phosphate <=> D-Allulose 6-phosphate (R09030, EC 5.3.1.6). Catalysed by ribose 5-phosphate isomerase B: Achl_0412, Achl_2162.
* D-Mannitol 1-phosphate <=> D-Fructose 6-phosphate. D-Mannitol 1-phosphate + NAD+ <=> D-Fructose 6-phosphate + NADH + H+ (R00758, EC 1.1.1.17). Catalysed by mannitol-1-phosphate 5-dehydrogenase: Achl_3788.
* Mannitol <=> D-Fructose. Mannitol + NAD+ <=> D-Fructose + NADH + H+ (R00868, EC 1.1.1.67). Catalysed by mannitol 2-dehydrogenase: Achl_1716.
* Mannitol => D-Mannitol 1-phosphate. Protein N(pi)-phospho-L-histidine + Mannitol <=> Protein histidine + D-Mannitol 1-phosphate (R02704, EC 2.7.1.197). Catalysed by mannitol PTS system EIICBA or EIICB component: Achl_3789.

The pathway described above: Fructose and mannose metabolism - Pseudarthrobacter chlorophenolicus
KEGG pathway ach00051
Class: Metabolism > Carbohydrate metabolism

[Modules complete in this genome]
* GDP-Man biosynthesis, Fru-6P => GDP-Man (M01000)
